Purine de novo biosynthesis in Arabidopsis lyrata

Organism: Arabidopsis lyrata. PlantSEED functional roles with their genes and reactions; genes were assigned by protein similarity to curated Arabidopsis enzymes.

Adenylate kinase (EC 2.7.4.3)
  genes: 917605, 482717, 495100, 496525
  ATP + AMP <=> 2 ADP
Nucleoside diphosphate kinase (EC 2.7.4.6)
  genes: 489792, 322709, 496515, 489940, 492476
  ATP + dCDP <=> ADP + dCTP
  ATP + dTDP <=> ADP + TTP
  ATP + GDP <=> ADP + GTP
  ATP + dUDP <=> ADP + dUTP
  ATP + CDP <=> ADP + CTP
  ATP + UDP <=> ADP + UTP
  ATP + dADP <=> ADP + dATP
  ATP + dGDP <=> ADP + dGTP
Adenylosuccinate synthetase (EC 6.3.4.4)
  genes: 486210
  GTP + L-Aspartate + IMP <=> Phosphate + GDP + 2 H+ + Adenylosuccinate
Adenylosuccinate lyase (EC 4.3.2.2)
  genes: 898833, 320487, 493016
  SAICAR <=> Fumarate + AICAR
  Adenylosuccinate <=> AMP + Fumarate
Phosphoribosylaminoimidazolecarboxamide formyltransferase (EC 2.1.2.3)
  genes: 482470
  10-Formyltetrahydrofolate + AICAR <=> Tetrahydrofolate + FAICAR
Phosphoribosylglycinamide formyltransferase (EC 2.1.2.2)
  genes: 476184, 473612
  10-Formyltetrahydrofolate + GAR <=> H+ + Tetrahydrofolate + N-Formyl-GAR
Phosphoribosylformylglycinamidine synthase, glutamine amidotransferase subunit (EC 6.3.5.3)
  genes: 476563
  H2O + ATP + L-Glutamine + N-Formyl-GAR => ADP + Phosphate + L-Glutamate + H+ + 5'-Phosphoribosylformylglycinamidine
Phosphoribosylformylglycinamidine synthase, synthetase subunit (EC 6.3.5.3)
  genes: 476563
  H2O + ATP + L-Glutamine + N-Formyl-GAR => ADP + Phosphate + L-Glutamate + H+ + 5'-Phosphoribosylformylglycinamidine
Ribose-phosphate pyrophosphokinase (EC 2.7.6.1)
  genes: 312113, 483391, 473426, 869872
  ATP + ribose-5-phosphate <=> AMP + H+ + PRPP
Amidophosphoribosyltransferase (EC 2.4.2.14)
  genes: 912339, 480544, 353351
  H2O + L-Glutamine + PRPP => PPi + L-Glutamate + 5-Phosphoribosylamine
Phosphoribosylamine--glycine ligase (EC 6.3.4.13)
  genes: 471087
  ATP + Glycine + 5-Phosphoribosylamine <=> ADP + Phosphate + H+ + GAR
Ribonucleotide reductase of class Ia (aerobic), alpha subunit (EC 1.17.4.1)
  genes: 893641, 481044, 856629
  H2O + dUTP + Ox-Thioredoxin <=> UTP + Red-Thioredoxin
  H2O + dCTP + Ox-Thioredoxin <=> CTP + Red-Thioredoxin
  H2O + dADP + Ox-Thioredoxin <=> ADP + Red-Thioredoxin
  H2O + dGDP + Ox-Thioredoxin <=> GDP + Red-Thioredoxin
  H2O + dCDP + Ox-Thioredoxin <=> CDP + Red-Thioredoxin
  H2O + dGTP + Ox-Thioredoxin <=> GTP + Red-Thioredoxin
  H2O + dUDP + Ox-Thioredoxin <=> UDP + Red-Thioredoxin
  H2O + dATP + Ox-Thioredoxin <=> ATP + Red-Thioredoxin
Ribonucleotide reductase of class Ia (aerobic), beta subunit (EC 1.17.4.1)
  genes: 479867, 916125, 484491
  H2O + dUTP + Ox-Thioredoxin <=> UTP + Red-Thioredoxin
  H2O + dCTP + Ox-Thioredoxin <=> CTP + Red-Thioredoxin
  H2O + dADP + Ox-Thioredoxin <=> ADP + Red-Thioredoxin
  H2O + dGDP + Ox-Thioredoxin <=> GDP + Red-Thioredoxin
  H2O + dCDP + Ox-Thioredoxin <=> CDP + Red-Thioredoxin
  H2O + dGTP + Ox-Thioredoxin <=> GTP + Red-Thioredoxin
  H2O + dUDP + Ox-Thioredoxin <=> UDP + Red-Thioredoxin
  H2O + dATP + Ox-Thioredoxin <=> ATP + Red-Thioredoxin
Phosphoribosylaminoimidazole carboxylase ATPase subunit (EC 4.1.1.21)
  genes: 321477
  H+ + 5'-Phosphoribosyl-4-carboxy-5-aminoimidazole <=> CO2 + AIR
Phosphoribosylaminoimidazole carboxylase catalytic subunit (EC 4.1.1.21)
  genes: 321477
  H+ + 5'-Phosphoribosyl-4-carboxy-5-aminoimidazole <=> CO2 + AIR
Phosphoribosylformylglycinamidine cyclo-ligase (EC 6.3.3.1)
  genes: 324031, 916932
  ADP + Phosphate + H+ + AIR => ATP + 5'-Phosphoribosylformylglycinamidine
Phosphoribosylaminoimidazole-succinocarboxamide synthase (EC 6.3.2.6)
  genes: 898545
  ATP + L-Aspartate + 5'-Phosphoribosyl-4-carboxy-5-aminoimidazole => ADP + Phosphate + 2 H+ + SAICAR
Guanylate kinase (EC 2.7.4.8)
  genes: 486203, 870653
  ATP + GMP <=> ADP + GDP
IMP cyclohydrolase (EC 3.5.4.10)
  genes: 482470
  H2O + IMP => FAICAR
Inosine-5'-monophosphate dehydrogenase (EC 1.1.1.205)
  genes: 477114, 889025
  H2O + NAD + IMP <=> NADH + H+ + XMP
GMP synthase [glutamine-hydrolyzing] (EC 6.3.5.2)
  genes: 893078
  H2O + ATP + L-Glutamine + XMP => PPi + AMP + L-Glutamate + 2 H+ + GMP

Class: Energy; Nucleic acids

MetaCyc pathways covered: 5-aminoimidazole ribonucleotide biosynthesis I; inosine-5'-phosphate biosynthesis II; superpathway of adenosine nucleotides de novo biosynthesis II